Protein biosynthesis > ribosome biogenesis > rRNA biosynthesis > ITS1 rRNA removal > assembly factor (BRX1)
Arabidopsis thaliana, MapMan bin assignment (PLAZA 5.0)

Identifier: 17.1.1.8.1
Parent bin: Protein biosynthesis > ribosome biogenesis > rRNA biosynthesis > ITS1 rRNA removal

Genes assigned to this bin (2):
- AT3G15460 (Ribosomal RNA processing Brix domain protein)
- AT1G52930 (Ribosomal RNA processing Brix domain protein)
